A KEGG organism pathway
Organism: Methylorubrum zatmanii (Prokaryotes > Bacteria > Alphaproteobacteria > Methylorubrum)
The steps and any description are KEGG's general ones. This genome's genes are matched to them by orthology.

Interactions and regulation (reference wiring, genes placed by orthology):
  Key: -> activation, -| inhibition, => induced expression, =| repressed expression, --- binding, -+- dissociation, ..> indirect effect, -/- lost interaction, ... state change.
  B2G69_13450 [ptsH] -> B2G69_13455 [manXa] (phosphorylation)
  B2G69_13455 [manXa] is linked to D-Mannose 6-phosphate (relation type not given)
  D-Mannose is linked to B2G69_13455 [manXa] (relation type not given)
  Nitrogen is linked to B2G69_19950 [ptsN] (relation type not given)

Genes:
  B2G69_13450: HPr family phosphocarrier protein [K02784]
  B2G69_13455: PTS fructose transporter subunit IIA [K02793; EC 2.7.1.191]
  B2G69_11775: phosphoenolpyruvate--protein phosphotransferase [K08484; EC 2.7.3.9]
  B2G69_19950: PTS IIA-like nitrogen-regulatory protein PtsN [K02806; EC 2.7.1.-]

This pathway is Phosphotransferase system (PTS) - Methylorubrum zatmanii.
KEGG pathway mza02060
Class: Environmental Information Processing > Membrane transport
